Organism: Desulfacinum hydrothermale DSM 13146. Proteins placed by automatic annotation (unreviewed entries).

Sub-pathway: S-adenosyl-L-methionine from L-methionine
Step 1 of 1: methionine adenosyltransferase (EC 2.5.1.6). Genes: metK (SAMN02746041_01401, A0A1W1XEM7), metK (SAMN02746041_01974, A0A1W1XKC1)
  L-methionine + ATP + H2O = S-adenosyl-L-methionine + phosphate + diphosphate [RHEA:21080]

Pathway: S-adenosyl-L-methionine biosynthesis (amino-acid biosynthesis) in Desulfacinum hydrothermale DSM 13146.
